Organism: Zea mays

Receptors in cell-cell communication lists:
- A0A1D6IW80: listed by PlantPhoneDB; from orthologs
- A0A1D6IW81: listed by PlantPhoneDB; from orthologs
- A0A1D6IW82: listed by PlantPhoneDB; from orthologs
- A0A1D6IW89: listed by PlantPhoneDB; from orthologs
- A0A1D6MXH5: listed by PlantPhoneDB; from orthologs
- A0A1D6MXH7: listed by PlantPhoneDB; from orthologs
- A0A3L6FKS9: listed by PlantPhoneDB; from orthologs
- A0A3L6G9L6: listed by PlantPhoneDB; from orthologs
- B6UC56: listed by PlantPhoneDB; from orthologs
- LOC103640949: listed by PlantPhoneDB; from orthologs
- LOC103650566: listed by PlantPhoneDB; from orthologs

Ligand: A0A3L6DLD4